Organism: Lacticaseibacillus thailandensis DSM 22698 = JCM 13996. Proteins placed by automatic annotation (unreviewed entries).

Member: acyl phosphate:glycerol-3-phosphate acyltransferase (EC 2.3.1.275). Genes: plsY (FD19_GL000366, A0A0R2C8J9)
  an acyl phosphate + sn-glycerol 3-phosphate = a 1-acyl-sn-glycero-3-phosphate + phosphate [RHEA:34075]
Member: phosphate acyltransferase (EC 2.3.1.274). Genes: plsX (FD19_GL000530, A0A0R2C8P8)
  a fatty acyl-[ACP] + phosphate = an acyl phosphate + holo-[ACP] [RHEA:42292]

Pathway: phospholipid metabolism (lipid metabolism) in Lacticaseibacillus thailandensis DSM 22698 = JCM 13996.
